A KEGG organism pathway
Organism: Rickettsia tillamookensis (Prokaryotes > Bacteria > Alphaproteobacteria > Rickettsia)
Derived from the reference map by orthology, which does not show that the pathway is active here.

Reactions:
  L-Tyrosine <=> 3-(4-Hydroxyphenyl)pyruvate. L-Tyrosine + 2-Oxoglutarate <=> 3-(4-Hydroxyphenyl)pyruvate + L-Glutamate (R00734, EC 2.6.1.1). Catalysed by aspartate aminotransferase: H6P87_00126.
  Succinate semialdehyde => Succinate. Succinate semialdehyde + NAD+ + H2O <=> Succinate + NADH + H+ (R00713, EC 1.2.1.16). Catalysed by succinate-semialdehyde dehydrogenase / glutarate-semialdehyde dehydrogenase: gabD (H6P87_00638).
  Succinate semialdehyde => Succinate. Succinate semialdehyde + NADP+ + H2O <=> Succinate + NADPH + H+ (R00714, EC 1.2.1.16, 1.2.1.79). Catalysed by succinate-semialdehyde dehydrogenase / glutarate-semialdehyde dehydrogenase: gabD.

Name of this pathway: Tyrosine metabolism - Rickettsia tillamookensis
KEGG pathway rtl00350
Class: Metabolism > Amino acid metabolism
